Organism: Methyloceanibacter superfactus. Proteins placed by automatic annotation (unreviewed entries).

Sub-pathway: N(2)-acetyl-L-ornithine from L-glutamate
Step 1 of 4: amino-acid N-acetyltransferase (EC 2.3.1.1); glutamate N-acetyltransferase (EC 2.3.1.35). Genes: argJ (AUC69_10180, A0A1E3VYA7)
  L-glutamate + acetyl-CoA = N-acetyl-L-glutamate + CoA + H(+) [RHEA:24292]
  N(2)-acetyl-L-ornithine + L-glutamate = N-acetyl-L-glutamate + L-ornithine [RHEA:15349]
Step 2 of 4: acetylglutamate kinase (EC 2.7.2.8). Genes: argB (AUC69_04980, A0A1E3W7L1)
  N-acetyl-L-glutamate + ATP = N-acetyl-L-glutamyl 5-phosphate + ADP [RHEA:14629]
Step 3 of 4: N-acetyl-gamma-glutamyl-phosphate reductase (EC 1.2.1.38). Genes: argC (AUC69_02740, A0A1E3VPG7)
  N-acetyl-L-glutamate 5-semialdehyde + phosphate + NADP(+) = N-acetyl-L-glutamyl 5-phosphate + NADPH + H(+) [RHEA:21588]
Step 4 of 4: acetylornithine transaminase (EC 2.6.1.11). Genes: argD (AUC69_00890, A0A1E3W4M4)
  N(2)-acetyl-L-ornithine + 2-oxoglutarate = N-acetyl-L-glutamate 5-semialdehyde + L-glutamate [RHEA:18049]

Sub-pathway: carbamoyl phosphate from bicarbonate
Step 1 of 1: carbamoyl-phosphate synthase (glutamine-hydrolyzing) (EC 6.3.5.5). Genes: carA (AUC69_11205, A0A1E3VW43)
  hydrogencarbonate + L-glutamine + 2 ATP + H2O = carbamoyl phosphate + L-glutamate + 2 ADP + phosphate + 2 H(+) [RHEA:18633]
  L-glutamine + H2O = L-glutamate + NH4(+) [RHEA:15889]

Sub-pathway: L-arginine from L-ornithine and carbamoyl phosphate
Step 3 of 3: argininosuccinate lyase (EC 4.3.2.1). Genes: argH (AUC69_06965, A0A1E3W6L2)
  2-(N(omega)-L-arginino)succinate = fumarate + L-arginine [RHEA:24020]

Pathway: L-arginine biosynthesis (amino-acid biosynthesis) in Methyloceanibacter superfactus.
